Pathway: Virion - Hepatitis viruses - Artibeus jamaicensis (Jamaican fruit-eating bat)
KEGG pathway ajm03272
Organism: Artibeus jamaicensis (Jamaican fruit-eating bat) (Eukaryotes > Animals > Mammals > Chiroptera)
The steps and any description are KEGG's general ones. This genome's genes are matched to them by orthology.
Class: Genetic Information Processing > Information processing in viruses

Genes:
* DPP4 (119045643): dipeptidyl peptidase 4 [K01278; EC 3.4.14.5]
* EGFR (119057339): epidermal growth factor receptor isoform X1 [K04361; EC 2.7.10.1]
* CLDN20 (119034934): claudin-20 [K06087]
* CLDN14 (119035704): claudin-14 [K06087]
* CLDN23 (119036800): claudin-23 [K06087]
* CLDN22 (119036844): claudin-22-like [K06087]
* 119036914: putative claudin-24 [K06087]
* CLDN7 (119037144): claudin-7 [K06087]
* CLDN1 (119039096): claudin-1 [K06087]
* CLDN16 (119039123): claudin-16 isoform X1 [K06087]
* CLDN10 (119039687): claudin-10 isoform X1 [K06087]
* CLDN11 (119043453): claudin-11 [K06087]
* CLDN2 (119043593): claudin-2 [K06087]
* CLDN15 (119044714): claudin-15 isoform X1 [K06087]
* CLDN18 (119044873): claudin-18 isoform X1 [K06087]
* CLDN5 (119046451): claudin-5 [K06087]
* CLDN19 (119052477): claudin-19 [K06087]
* CLDN25 (119053677): LOW QUALITY PROTEIN: putative claudin-25 [K06087]
* CLDN12 (119054545): claudin-12 [K06087]
* 119054898: claudin-23-like [K06087]
* CLDN6 (119056253): claudin-6 [K06087]
* CLDN9 (119056280): claudin-9 [K06087]
* CLDN4 (119056363): claudin-4 [K06087]
* CLDN3 (119056372): claudin-3 [K06087]
* CLDN34 (119058383): claudin-34 [K06087]
* CLDN8 (119061077): claudin-8 [K06087]
* CLDN17 (119061088): claudin-17 [K06087]
* 119044360: occludin-like [K06088]
* OCLN (119052077): occludin [K06088]
* HSPG2 (119042186): basement membrane-specific heparan sulfate proteoglycan core protein [K06255]
* CD9 (119060524): CD9 antigen [K06460]
* CD63 (119048531): CD63 antigen [K06497]
* CD81 (119057528): CD81 antigen [K06508]
* LAMP1 (119034601): lysosome-associated membrane glycoprotein 1 isoform X1 [K06528]
* LAMP2 (119054242): lysosome-associated membrane glycoprotein 2 isoform X1 [K06528]
* EPCAM (119060920): epithelial cell adhesion molecule [K06737]
* TSG101 (119053075): ESCRT-I complex subunit TSG101 [K12183]
* CHMP4A (119037229): charged multivesicular body protein 4a [K12194]
* 119045042: vacuolar protein sorting-associated protein 32 homolog 2-like [K12194]
* CHMP4B (119047756): charged multivesicular body protein 4b [K12194]
* 119062435: vacuolar-sorting protein SNF7 [K12194]
* 119043160: protein SUPPRESSOR OF K(+) TRANSPORT GROWTH DEFECT 1 [K12196]
* VPS4B (119057574): vacuolar protein sorting-associated protein 4B [K12196]
* VPS4A (119061876): vacuolar protein sorting-associated protein 4A isoform X1 [K12196]
* CHMP1A (119047340): charged multivesicular body protein 1a [K12197]
* CHMP1B (119051304): charged multivesicular body protein 1b [K12197]
* 119057660: charged multivesicular body protein 1b-2 [K12197]
* PDCD6IP (119051420): programmed cell death 6-interacting protein [K12200]
* LDLR (119038836): low-density lipoprotein receptor isoform X1 [K12473]
* SCARB1 (119060687): scavenger receptor class B member 1 isoform X1 [K13885]
* SLC10A1 (119035747): hepatic sodium/bile acid cotransporter [K14341]
* CHMP7 (119054708): charged multivesicular body protein 7 isoform X1 [K15053]
* IST1 (119062915): vacuolar protein sorting-associated protein IST1 [K19476]
* 119063014: vacuolar protein sorting-associated protein IST1 [K19476]
* TGOLN2 (119059855): trans-Golgi network integral membrane protein [K27870]
